FGF18
Organism: Equus caballus

Receptors in cell-cell communication lists:
- FGFR1: listed by ConnectomeDB2025; inferred from the human pair; PMID 16597617
- FGFR2: listed by ConnectomeDB2025; inferred from the human pair; PMID 16597617
- FGFR3: listed by ConnectomeDB2025; inferred from the human pair; PMID 15781473, 16597617
- FGFR4: listed by ConnectomeDB2025; inferred from the human pair; PMID 16597617
- GLG1: listed by ConnectomeDB2025; inferred from the human pair; PMID 20023171